# Tyrosine metabolism - Empedobacter falsenii
KEGG pathway efal00350
Organism: Empedobacter falsenii (Prokaryotes > Bacteria > Bacteroidota > Empedobacter)
Genes are placed on KEGG's reference pathway by orthology. The organism may not use every step.
Only part of this genome's gene assignments is listed here.
Class: Metabolism > Amino acid metabolism

## Reactions
- L-Tyrosine <=> 3-(4-Hydroxyphenyl)pyruvate. L-Tyrosine + 2-Oxoglutarate <=> 3-(4-Hydroxyphenyl)pyruvate + L-Glutamate (R00734, EC 2.6.1.1, 2.6.1.9). Catalysed by aspartate aminotransferase: FH779_06055, FH779_14645; histidinol-phosphate aminotransferase: hisC (FH779_15325).
- 3-(4-Hydroxyphenyl)pyruvate => Homogentisate. 3-(4-Hydroxyphenyl)pyruvate + Oxygen <=> Homogentisate + CO2 (R02521, EC 1.13.11.27). Catalysed by 4-hydroxyphenylpyruvate dioxygenase: hppD (FH779_05810), hppD (FH779_08155).
- Homogentisate => 4-Maleylacetoacetate. Homogentisate + Oxygen <=> 4-Maleylacetoacetate (R02519, EC 1.13.11.5). Catalysed by homogentisate 1,2-dioxygenase: FH779_08150.
- Succinate semialdehyde => Succinate. Succinate semialdehyde + NAD+ + H2O <=> Succinate + NADH + H+ (R00713, EC 1.2.1.16). Catalysed by succinate-semialdehyde dehydrogenase / glutarate-semialdehyde dehydrogenase: FH779_04340.
- Succinate semialdehyde => Succinate. Succinate semialdehyde + NADP+ + H2O <=> Succinate + NADPH + H+ (R00714, EC 1.2.1.16, 1.2.1.79). Catalysed by succinate-semialdehyde dehydrogenase / glutarate-semialdehyde dehydrogenase: FH779_04340.
